L-arginine biosynthesis in Flagellimonas chongwuensis

Class: Amino-acid biosynthesis. Proteins placed by automatic annotation (unreviewed entries).

Sub-pathway: N(2)-acetyl-L-ornithine from L-glutamate
Step 2 of 4: acetylglutamate kinase (EC 2.7.2.8). Genes: argB (GUA46_03760, A0A850NJP6)
  N-acetyl-L-glutamate + ATP = N-acetyl-L-glutamyl 5-phosphate + ADP [RHEA:14629]
Step 3 of 4: N-acetyl-gamma-glutamyl-phosphate reductase (EC 1.2.1.38). Genes: argC (GUA46_03785, A0A850NG70)
  N-acetyl-L-glutamate 5-semialdehyde + phosphate + NADP(+) = N-acetyl-L-glutamyl 5-phosphate + NADPH + H(+) [RHEA:21588]

Sub-pathway: carbamoyl phosphate from bicarbonate
Step 1 of 1: carbamoyl-phosphate synthase (glutamine-hydrolyzing) (EC 6.3.5.5). Genes: carA (GUA46_05220, A0A850NH28)
  hydrogencarbonate + L-glutamine + 2 ATP + H2O = carbamoyl phosphate + L-glutamate + 2 ADP + phosphate + 2 H(+) [RHEA:18633]
  L-glutamine + H2O = L-glutamate + NH4(+) [RHEA:15889]

Sub-pathway: L-arginine from L-ornithine and carbamoyl phosphate
Step 3 of 3: argininosuccinate lyase (EC 4.3.2.1). Genes: argH (GUA46_03750, A0A850NG66)
  2-(N(omega)-L-arginino)succinate = fumarate + L-arginine [RHEA:24020]

Not placed at a step:
Member: N-succinylornithine carbamoyltransferase (EC 2.1.3.11). Genes: argF' (GUA46_03770, A0A850NC10)
  N(2)-succinyl-L-ornithine + carbamoyl phosphate = N(2)-succinyl-L-citrulline + phosphate + H(+) [RHEA:25884]
Other members. Genes: argG (GUA46_03790, A0A850NA08)
